A KEGG organism pathway
Organism: Pantoea dispersa (Prokaryotes > Bacteria > Enterobacteria > Pantoea)
The steps and any description are KEGG's general ones. This genome's genes are matched to them by orthology.
Only part of this genome's gene assignments is listed here.

[Reactions]
* UDP-N-acetyl-alpha-D-glucosamine => UDP-N-acetyl-3-(1-carboxyvinyl)-D-glucosamine. Phosphoenolpyruvate + UDP-N-acetyl-alpha-D-glucosamine <=> UDP-N-acetyl-3-(1-carboxyvinyl)-D-glucosamine + Orthophosphate (R00660, EC 2.5.1.7). Catalysed by UDP-N-acetylglucosamine 1-carboxyvinyltransferase: murA (KFZ74_17415).
* UDP-N-acetyl-3-(1-carboxyvinyl)-D-glucosamine => UDP-N-acetylmuramate. UDP-N-acetylmuramate + NAD+ <=> UDP-N-acetyl-3-(1-carboxyvinyl)-D-glucosamine + NADH + H+ (R03191, EC 1.3.1.98). Catalysed by UDP-N-acetylmuramate dehydrogenase: murB (KFZ74_18560).
* UDP-N-acetylmuramate => UDP-N-acetylmuramoyl-L-alanine. ATP + UDP-N-acetylmuramate + L-Alanine <=> ADP + Orthophosphate + UDP-N-acetylmuramoyl-L-alanine (R03193, EC 6.3.2.8). Catalysed by UDP-N-acetylmuramate--alanine ligase: murC (KFZ74_16555).
* UDP-N-acetylmuramoyl-L-alanine => UDP-N-acetylmuramoyl-L-alanyl-D-glutamate. ATP + UDP-N-acetylmuramoyl-L-alanine + D-Glutamate <=> ADP + Orthophosphate + UDP-N-acetylmuramoyl-L-alanyl-D-glutamate (R02783, EC 6.3.2.9). Catalysed by UDP-N-acetylmuramoylalanine--D-glutamate ligase: murD (KFZ74_16570).
* UDP-N-acetylmuramoyl-L-alanyl-gamma-D-glutamyl-L-lysine + D-Alanyl-D-alanine => UDPMurNAc(oyl-L-Ala-D-gamma-Glu-L-Lys-D-Ala-D-Ala). ATP + UDP-N-acetylmuramoyl-L-alanyl-gamma-D-glutamyl-L-lysine + D-Alanyl-D-alanine <=> ADP + Orthophosphate + UDPMurNAc(oyl-L-Ala-D-gamma-Glu-L-Lys-D-Ala-D-Ala) (R04573, EC 6.3.2.10). Catalysed by UDP-N-acetylmuramoyl-tripeptide--D-alanyl-D-alanine ligase: murF (KFZ74_16580).
* UDPMurNAc(oyl-L-Ala-D-gamma-Glu-L-Lys-D-Ala-D-Ala) + di-trans,poly-cis-Undecaprenyl phosphate => MurAc(oyl-L-Ala-D-gamma-Glu-L-Lys-D-Ala-D-Ala)-diphospho-undecaprenol. UDPMurNAc(oyl-L-Ala-D-gamma-Glu-L-Lys-D-Ala-D-Ala) + di-trans,poly-cis-Undecaprenyl phosphate <=> UMP + MurAc(oyl-L-Ala-D-gamma-Glu-L-Lys-D-Ala-D-Ala)-diphospho-undecaprenol (R05629, EC 2.7.8.13). Catalysed by phospho-N-acetylmuramoyl-pentapeptide-transferase: mraY (KFZ74_16575).
* MurAc(oyl-L-Ala-D-gamma-Glu-L-Lys-D-Ala-D-Ala)-diphospho-undecaprenol => Undecaprenyl-diphospho-N-acetylmuramoyl-(N-acetylglucosamine)-L-alanyl-gamma-D-glutamyl-L-lysyl-D-alanyl-D-alanine. MurAc(oyl-L-Ala-D-gamma-Glu-L-Lys-D-Ala-D-Ala)-diphospho-undecaprenol + UDP-N-acetyl-alpha-D-glucosamine <=> Undecaprenyl-diphospho-N-acetylmuramoyl-(N-acetylglucosamine)-L-alanyl-gamma-D-glutamyl-L-lysyl-D-alanyl-D-alanine + UDP (R05662, EC 2.4.1.227). Catalysed by UDP-N-acetylglucosamine--N-acetylmuramyl-(pentapeptide) pyrophosphoryl-undecaprenol N-acetylglucosamine transferase: murG (KFZ74_16560).
* UDP-N-acetylmuramoyl-L-alanyl-D-glutamate => UDP-N-acetylmuramoyl-L-alanyl-gamma-D-glutamyl-meso-2,6-diaminopimelate. ATP + UDP-N-acetylmuramoyl-L-alanyl-D-glutamate + meso-2,6-Diaminoheptanedioate <=> ADP + Orthophosphate + UDP-N-acetylmuramoyl-L-alanyl-gamma-D-glutamyl-meso-2,6-diaminopimelate (R02788, EC 6.3.2.13). Catalysed by UDP-N-acetylmuramoyl-L-alanyl-D-glutamate--2,6-diaminopimelate ligase: murE (KFZ74_16585).
* UDP-N-acetylmuramoyl-L-alanyl-gamma-D-glutamyl-meso-2,6-diaminopimelate + D-Alanyl-D-alanine => UDP-N-acetylmuramoyl-L-alanyl-D-glutamyl-6-carboxy-L-lysyl-D-alanyl-D-alanine. ATP + UDP-N-acetylmuramoyl-L-alanyl-gamma-D-glutamyl-meso-2,6-diaminopimelate + D-Alanyl-D-alanine <=> ADP + Orthophosphate + UDP-N-acetylmuramoyl-L-alanyl-D-glutamyl-6-carboxy-L-lysyl-D-alanyl-D-alanine (R04617, EC 6.3.2.10). Catalysed by UDP-N-acetylmuramoyl-tripeptide--D-alanyl-D-alanine ligase: murF.
* UDP-N-acetylmuramoyl-L-alanyl-D-glutamyl-6-carboxy-L-lysyl-D-alanyl-D-alanine + di-trans,poly-cis-Undecaprenyl phosphate => Undecaprenyl-diphospho-N-acetylmuramoyl-L-alanyl-D-glutamyl-meso-2,6-diaminopimeloyl-D-alanyl-D-alanine. UDP-N-acetylmuramoyl-L-alanyl-D-glutamyl-6-carboxy-L-lysyl-D-alanyl-D-alanine + di-trans,poly-cis-Undecaprenyl phosphate <=> UMP + Undecaprenyl-diphospho-N-acetylmuramoyl-L-alanyl-D-glutamyl-meso-2,6-diaminopimeloyl-D-alanyl-D-alanine (R05630, EC 2.7.8.13). Catalysed by phospho-N-acetylmuramoyl-pentapeptide-transferase: mraY.
* Undecaprenyl-diphospho-N-acetylmuramoyl-L-alanyl-D-glutamyl-meso-2,6-diaminopimeloyl-D-alanyl-D-alanine => Undecaprenyl-diphospho-N-acetylmuramoyl-(N-acetylglucosamine)-L-alanyl-D-glutamyl-meso-2,6-diaminopimeloyl-D-alanyl-D-alanine. Undecaprenyl-diphospho-N-acetylmuramoyl-L-alanyl-D-glutamyl-meso-2,6-diaminopimeloyl-D-alanyl-D-alanine + UDP-N-acetyl-alpha-D-glucosamine <=> Undecaprenyl-diphospho-N-acetylmuramoyl-(N-acetylglucosamine)-L-alanyl-D-glutamyl-meso-2,6-diaminopimeloyl-D-alanyl-D-alanine + UDP (R05032, EC 2.4.1.227). Catalysed by UDP-N-acetylglucosamine--N-acetylmuramyl-(pentapeptide) pyrophosphoryl-undecaprenol N-acetylglucosamine transferase: murG.
* UDP-N-acetyl-3-(1-carboxyvinyl)-D-glucosamine => UDP-N-acetylmuramate. UDP-N-acetylmuramate + NADP+ <=> UDP-N-acetyl-3-(1-carboxyvinyl)-D-glucosamine + NADPH + H+ (R03192, EC 1.3.1.98). Catalysed by UDP-N-acetylmuramate dehydrogenase: murB.
* D-Alanine <=> D-Alanyl-D-alanine. ATP + 2 D-Alanine <=> ADP + Orthophosphate + D-Alanyl-D-alanine (R01150, EC 6.3.2.4). Catalysed by D-alanine-D-alanine ligase: ddlA (KFZ74_02485).
* trans,trans-Farnesyl diphosphate => di-trans,poly-cis-Undecaprenyl diphosphate. trans,trans-Farnesyl diphosphate + 8 Isopentenyl diphosphate <=> di-trans,poly-cis-Undecaprenyl diphosphate + 8 Diphosphate (R06447, EC 2.5.1.31). Catalysed by undecaprenyl diphosphate synthase: ispU (KFZ74_16165).
* di-trans,poly-cis-Undecaprenyl diphosphate => di-trans,poly-cis-Undecaprenyl phosphate. di-trans,poly-cis-Undecaprenyl diphosphate + H2O <=> di-trans,poly-cis-Undecaprenyl phosphate + Orthophosphate (R05627, EC 3.6.1.27). Catalysed by undecaprenyl-diphosphatase: bacA (KFZ74_02735); undecaprenyl-diphosphatase: ybjG (KFZ74_13415).

[Other genes on the map]
* KFZ74_16590: peptidoglycan glycosyltransferase FtsI [K03587; EC 3.4.16.4]
* ftsW (KFZ74_16565): peptidoglycan glycosyltransferase [K03588; EC 2.4.99.28]
* mtgA (KFZ74_17505): peptidoglycan glycosyltransferase [K03814; EC 2.4.99.28]
* mrcB (KFZ74_16275): penicillin-binding protein 1B [K05365; EC 2.4.99.28, 3.4.16.4]
* mrcA (KFZ74_01235): penicillin-binding protein 1A [K05366; EC 2.4.99.28, 3.4.16.4]
* pbpC (KFZ74_05270): penicillin-binding protein 1C [K05367; EC 2.4.99.28]
* mrdA (KFZ74_14440): penicillin-binding protein 2 [K05515; EC 3.4.16.4]
* mrdA (KFZ74_16985): penicillin-binding protein 2 [K05515; EC 3.4.16.4]
* mrdB (KFZ74_14445): peptidoglycan glycosyltransferase [K05837; EC 2.4.99.28]

This pathway is Peptidoglycan biosynthesis - Pantoea dispersa.
KEGG pathway pdip00550
Class: Metabolism > Glycan biosynthesis and metabolism
